Gut microbiome atlas model msp_1905: Cysteine and methionine metabolism
Organism: unclassified Clostridiales 4 (metagenomic species pangenome msp_1905)
27 reactions.
The model file names no subsystems; reactions are grouped by the subsystem or pathway that their identifiers have in BiGG, VMH, KEGG or MetaCyc, so a group may be only a fragment of its pathway.

reaction | equation | compartment | EC | gene rule | PMID
serine O-acetyltransferase | Acetyl-CoA + L-Serine -> CoA + O-Acetyl-L-serine | cytosol | 2.3.1.30 | - | -
O3-Acetyl-L-serine acetate-lyase (adding hydrogen sulfide) | H2S + O-Acetyl-L-serine -> Acetate + H+ + L-Cysteine | cytosol | 2.5.1.47, 2.5.1.65, 4.2.99.8 | - | -
L-Cysteine L-homocysteine-lyase (deaminating) | H2O + L-Cysteine -> NH3 + Pyruvate + H2S | cytosol | 4.1.99.1, 4.4.1.1, 4.4.1.8 | - | -
L-Cystine Lysteine-lyase (deaminating) | H2O + L-Cystine <-> NH3 + Pyruvate + Thiocysteine | cytosol | 4.4.1.1, 4.4.1.8 | - | -
L-Cysteine:oxygen oxidoreductase | O2 + L-Cysteine -> H+ + 3-Sulfinoalanine | cytosol | 1.13.11.20 | - | -
L-Cysteine:2-oxoglutarate aminotransferase | 2-Oxoglutarate + L-Cysteine <-> L-Glutamate + Mercaptopyruvate | cytosol | 2.6.1.3, 2.6.1.1 | - | -
L-Cysteate:2-oxoglutarate aminotransferase | 2-Oxoglutarate + L-Cysteate <-> L-Glutamate + 3-Sulfopyruvate | cytosol | 2.6.1.1 | - | -
3-Sulfino-L-alanine:2-oxoglutarate aminotransferase | L-Glutamate + 3-Sulfinopyruvate -> 2-Oxoglutarate + 3-Sulfinoalanine | cytosol | 2.6.1.1 | - | -
2-keto-4-methylthiobutyrate transamination | L-Glutamate + 4-methylthio 2-oxobutyrate <-> 2-Oxoglutarate + L-Methionine | cytosol | 2.6.1.5, 2.6.1.57 | - | -
ATP:L-methione S-adenosyltransferase | H2O + ATP + L-Methionine <-> Phosphate + PPi + S-Adenosyl-L-methionine | cytosol | 2.5.1.6 | - | -
S-Adenosyl-L-methionine carboxy-lyase | S-Adenosyl-L-methionine + H+ -> CO2 + S-Adenosylmethioninamine | cytosol | 4.1.1.50 | - | -
S-Adenosylmethioninamine:putrescine 3-aminopropyltransferase | Putrescine + S-Adenosylmethioninamine -> H+ + 5-Methylthioadenosine + Spermidine | cytosol | 2.5.1.16 | - | -
Methylthioadenosine methylthioribohydrolase | H2O + 5-Methylthioadenosine <-> Adenine + 5-Methylthio-D-ribose | cytosol | 3.2.2.16, 3.2.2.9 | - | -
S-Adenosyl-L-homocysteine homocysteinylribohydrolase | H2O + S-Adenosyl-homocysteine <-> Adenine + S-Ribosylhomocysteine | cytosol | 3.2.2.9 | - | -
5'-Methylthioadenosine:orthophosphate | Phosphate + H+ + 5-Methylthioadenosine <-> Adenine + methylthioribose-1-phosphate | cytosol | 2.4.2.28 | - | -
5-Methylthio-5-deoxy-D-ribose-1-phosphate ketol-isomerase | methylthioribose-1-phosphate <-> methylthioribulose-1-phosphate | cytosol | 5.3.1.23 | - | -
S-Methyl-5-thio-D-ribulose-1-phosphate hydro-lyase | methylthioribulose-1-phosphate -> H2O + 2,3-diketo5-methylthio-1-phosphopentane | cytosol | 4.2.1.109 | - | -
2,3-diketo-5-methylthiopentyl-1-phosphate enolase | 2,3-diketo5-methylthio-1-phosphopentane <-> H+ + 2-Hydroxy-3-keto-5-methylthiopentenyl-1-phosphate | cytosol | 3.1.3.77 | - | -
2-hydroxy-3-keto-5-methylthiopentenyl-1-phosphate phophatase | H2O + 2-Hydroxy-3-keto-5-methylthiopentenyl-1-phosphate -> Phosphate + H+ + 1,2-dihydroxy-3-keto-5-methylthiopentene | cytosol | 3.1.3.77 | - | -
1,2-dihydroxy-5-(methylthio)pent-1-en-3-one:oxygen oxidoreductase | O2 + 1,2-dihydroxy-3-keto-5-methylthiopentene -> Formate + H+ + 4-methylthio 2-oxobutyrate | cytosol | 1.13.11.54 | - | -
S-Adenosyl-L-methionine:DNA (cytosine-5-)-methyltransferase | S-Adenosyl-L-methionine + DNA cytosine -> S-Adenosyl-homocysteine + H+ + DNA 5-methylcytosine | cytosol | 2.1.1.37 | - | -
L-Methionine methanethiol-lyase (deaminating) | H2O + L-Methionine <-> NH3 + 2-Oxobutyrate + MTTL | cytosol | 4.4.1.11 | - | -
3-Mercaptolactate:NAD+ oxidoreductase | NADH + H+ + Mercaptopyruvate -> NAD + 3-Mercaptolactate | cytosol | 1.1.1.27 | - | -
L-Serine hydro-lyase (deaminating) | L-Serine <-> H2O + Dehydroalanine | cytosol | 4.3.1.17 | - | -
Acetyl-CoA:L-homoserine O-acetyltransferase | Acetyl-CoA + L-Homoserine -> CoA + O-Acetyl-L-homoserine | cytosol | 2.3.1.31 | - | -
Succinyl-CoA:L-homoserine O-succinyltransferase | Succinyl-CoA + L-Homoserine -> CoA + O-Succinyl-L-homoserine | cytosol | 2.3.1.46 | - | -
L-cysteate bisulfite-lyase (deaminating) | H2O + L-Cysteate -> NH3 + Pyruvate + Sulfite | cytosol | 4.4.1.25 | - | -